CTP biosynthesis via de novo pathway in Fictibacillus arsenicus

Class: Pyrimidine metabolism. Proteins placed by automatic annotation (unreviewed entries).

Sub-pathway: UDP from UMP (UMPK route)
Step 1 of 1: UMP kinase (EC 2.7.4.22). Genes: pyrH (ABE41_009860, A0A1B1Z480), pyrH (ABE41_015840, A0A1B1Z7Q7)
  UMP + ATP = UDP + ADP [RHEA:24400]

Sub-pathway: CTP from UDP
Step 2 of 2: CTP synthase (glutamine hydrolyzing) (EC 6.3.4.2). Genes: pyrG (ABE41_019365, A0A1B1Z9P9)
  UTP + L-glutamine + ATP + H2O = CTP + L-glutamate + ADP + phosphate + 2 H(+) [RHEA:26426]
  UTP + NH4(+) + ATP = CTP + ADP + phosphate + 2 H(+) [RHEA:16597]
  L-glutamine + H2O = L-glutamate + NH4(+) [RHEA:15889]
